# Vesicle trafficking > Golgi-ER retrograde trafficking > Coat protein I (COPI) coatomer machinery > coat protein complex > subunit epsilon

Organism: Anthoceros agrestis
Source: MapMan bin assignment (PLAZA 5.0)

Genes assigned to this bin (1):
- AagrBONN_evm.TU.Sc2ySwM_117.3836

Identifier: 22.2.1.1.3
Parent bin: Vesicle trafficking > Golgi-ER retrograde trafficking > Coat protein I (COPI) coatomer machinery > coat protein complex
